A KEGG organism pathway
Organism: Paucimonas lemoignei (Prokaryotes > Bacteria > Betaproteobacteria > Paucimonas)
The steps and any description are KEGG's general ones. This genome's genes are matched to them by orthology.

Genes:
- htpG (NCTC10937_03282): heat shock protein 90 [K04079]

This pathway is Protein processing in endoplasmic reticulum - Paucimonas lemoignei.
KEGG pathway plg04141
Class: Genetic Information Processing > Folding, sorting and degradation

The endoplasmic reticulum (ER) is a subcellular organelle where proteins are folded with the help of lumenal chaperones. Newly synthesized peptides enter the ER via the sec61 pore and are glycosylated. Correctly folded proteins are packaged into transport vesicles that shuttle them to the Golgi complex. Misfolded proteins are retained within the ER lumen in complex with molecular chaperones. Proteins that are terminally misfolded bind to BiP and are directed toward degradation through the proteasome in a process called ER-associated degradation (ERAD). Accumulation of misfolded proteins in the ER causes ER stress and activates a signaling pathway called the unfolded protein response (UPR). In certain severe situations, however, the protective mechanisms activated by the UPR are not sufficient to restore normal ER function and cells die by apoptosis.
